CTP biosynthesis via salvage pathway in Brevibacillus borstelensis AK1

Class: Pyrimidine metabolism. Proteins placed by automatic annotation (unreviewed entries).

Sub-pathway: CTP from cytidine
Step 1 of 3: uridine/cytidine kinase (EC 2.7.1.48). Genes: udk (I532_08087, M8DGV7)
  uridine + ATP = UMP + ADP + H(+) [RHEA:16825]
  cytidine + ATP = CMP + ADP + H(+) [RHEA:24674]
